EMBL GEMs Saprospira grandis str Lewin: Amino acids and related molecules
Organism: Saprospira grandis str Lewin
11 reactions and 6 genes.
The model file names no subsystems; reactions are grouped by the subsystem or pathway that their identifiers have in BiGG, VMH, KEGG or MetaCyc, so a group may be only a fragment of its pathway.

1. Tetrahydrodipicolinate acetyltransferase, EC 2.3.1.-, 2.3.1.89
   Acetyl-CoA + H2O + 2,3,4,5-Tetrahydrodipicolinate → CoA + N Acetyl L 2 amino 6 oxopimelate  (cytosol)
   Genes: WP_014373087.1

2. Acetyl L L diaminopimelate aminotransferase
   L-Glutamate + N Acetyl L 2 amino 6 oxopimelate → 2-Oxoglutarate + N6 Acetyl LL 2 6 diaminopimelate  (cytosol)

3. N6 acetyl LL 2 6 diaminoheptanedioate amidohydrolase
   H2O + N6 Acetyl LL 2 6 diaminopimelate ⇌ LL-2,6-Diaminoheptanedioate + Acetate  (cytosol)
   Genes: WP_015691637.1

4. Arginase, EC 3.5.3.1
   L-Arginine + H2O → Urea + L Ornithine  (cytosol)
   Genes: WP_015694317.1

5. Ornithine transacetylase, EC 2.3.1.35
   N2-Acetyl-L-ornithine + L-Glutamate ⇌ N-Acetyl-L-glutamate + L Ornithine  (cytosol)

6. Imidazolonepropionase, EC 3.5.2, 3.5.2.7
   H2O + 4-Imidazolone-5-propanoate → N-Formimidoyl-L-glutamate  (cytosol)
   Genes: WP_015692732.1

7. Methylmalonate semialdehyde dehydrogenase  acylating
   CoA + NAD+ + S Methylmalonate semialdehyde → CO2 + NADH + Propanoyl-CoA  (cytosol)

8. Tryptophanase  L cysteine, EC 4.4.1.1, 4.4.1.28, 4.4.1.8
   L-Cysteine + H2O → H+ + Hydrogen sulfide + Ammonium + Pyruvate  (cytosol)
   Genes: WP_015693339.1

9. 2 keto 4 methylthiobutyrate transamination
   L-Aspartate + 2-keto-4-methylthiobutyrate → L-Methionine + Oxaloacetate  (cytosol)

10. L methionine S oxide reductase  H2O2
   Hydrogen peroxide + L-Methionine → H2O + L Methionine S oxide  (cytosol)
   Genes: WP_015693661.1

11. L methionine S oxide reductase  trdrd, EC 1.8.4.13, 1.8.4.14
   Reduced thioredoxin + L Methionine S oxide → H2O + L-Methionine + Oxidized thioredoxin  (cytosol)
   Genes: WP_015693661.1